# Cornified envelope formation - Algoriphagus halophilus
KEGG pathway ahap04382
Organism: Algoriphagus halophilus (Prokaryotes > Bacteria > Bacteroidota > Algoriphagus)
Genes are placed on KEGG's reference pathway by orthology. The organism may not use every step.
Only part of this genome's gene assignments is listed here.
Class: Organismal Systems > Development and regeneration

[Genes]
  hutH (V8V91_24865): histidine ammonia-lyase [K01745; EC 4.3.1.3]
